RNA biosynthesis > RNA polymerase II-dependent transcription > transcription co-activation > MEDIATOR complex > tail module > component MED15
Solanum tuberosum, MapMan bin assignment (PLAZA 5.0)

Identifier: 15.3.4.4.3.5
Parent bin: RNA biosynthesis > RNA polymerase II-dependent transcription > transcription co-activation > MEDIATOR complex > tail module

Genes assigned to this bin (2):
- PGSC0003DMG400032554
- PGSC0003DMG403018444
